Organism: Nicotiana tabacum
Source: PlantRegMap

Genes with the motif in their promoter (1390):
LOC107793192, LOC107804977, LOC107824145, LOC107765318, LOC107829712, LOC107831802, LOC107826364, LOC107828220, LOC107794713, LOC107775456, LOC107786081, LOC107827937, LOC107817364, LOC107764822, LOC107786260, LOC107831912, LOC107820611, LOC107819665, LOC107768777, LOC107814828, LOC107803280, LOC107762767, LOC107799728, LOC107768586, LOC107774791,
LOC107766276, LOC107807493, LOC107829081, LOC107824327, LOC107775311, LOC107830092, LOC107762869, LOC107776695, LOC107760805, LOC107761134, LOC107831301, LOC107822228, LOC107803542, LOC107810438, LOC107762576, LOC107807905, LOC107804967, LOC107767443, LOC107816635, LOC107802573, LOC107794098, LOC107787358, LOC107795598, LOC107818505, LOC107797802,
LOC107789858, LOC107826591, LOC107769112, LOC107777885, LOC107784391, LOC107812112, LOC107792868, LOC107789950, LOC107828034, LOC107830587, LOC107801665, LOC107824021, LOC107812157, LOC107821312, LOC107793957, LOC107764189, LOC107827270, LOC107779029, LOC107768572, LOC107770453, LOC107773293, LOC107778321, LOC107770963, LOC107796221, LOC107782536,
LOC107815552, LOC107803417, LOC107815538, LOC107770970, LOC107829556, LOC107813719, LOC107759065, LOC107793674, LOC107763709, LOC107831583, LOC107825505, LOC107765145, LOC107796238, LOC107799975, LOC107790039, LOC107792619, LOC107808842, LOC107816802, LOC107786991, LOC107791175, LOC107771414, TRNAD-GUC, LOC107823361, LOC107773359, LOC107777552,
LOC107814224, LOC107817649, LOC107781844, LOC107818997, LOC107783794, LOC107778554, LOC107780260, LOC107797594, LOC107830829, TRNAF-GAA, LOC107771515, LOC107813552, LOC107770253, LOC107828017, LOC107776573, LOC107760907, LOC107831368, LOC107812941, LOC107780143, LOC107822314, LOC107829369, LOC107785949, LOC107782540, LOC107786679, LOC107772672,
LOC107795547, LOC107776953, LOC107760572, LOC107776018, LOC107819454, LOC107764160, LOC107797285, LOC107766339, LOC107763380, LOC107763622, LOC107790952, LOC107786230, LOC107827332, LOC107792591, LOC107832578, LOC107802402, LOC107791734, LOC107814108, LOC107771711, LOC107824871, TRNAN-GUU, LOC107828470, LOC107827455, LOC107760876, LOC107819111,
LOC107781714, LOC107823860, LOC107769160, LOC107810787, LOC107787738, LOC107821891, LOC107758906, LOC107761415, LOC107819273, LOC107790974, LOC107803408, LOC107774612, LOC107806900, LOC107786871, LOC107799096, LOC107771226, LOC107783289, LOC107825837, LOC107830598, LOC107798514, LOC107832370, LOC107781982, LOC107777338, LOC107795926, LOC107784176,
LOC107773516, LOC107765005, LOC107812994, LOC107824779, LOC107783742, LOC107766643, LOC107763367, LOC107799573, LOC107773980, LOC107818238, LOC107820944, LOC107800887, LOC107781016, LOC107794663, LOC107776263, LOC107826600, LOC107777676, LOC107771120, LOC107770273, LOC107814753, LOC107807022, LOC107777265, LOC107783496, LOC107820773, LOC107789741,
LOC107801257, LOC107769369, LOC107827182, LOC107794832, LOC107823753, LOC107791212, LOC107776112, LOC107776336, LOC107790812, LOC107811533, LOC107815300, LOC107776225, LOC107806463, LOC107816923, LOC107784103, LOC107781769, LOC107798872, LOC107830404, LOC107784413, LOC107794302, TRNAG-GCC, LOC107815885, LOC107820355, LOC107784576, LOC107813940,
LOC107783573, LOC107782503, LOC107820808, LOC107798404, LOC107823430, LOC107806424, LOC107797513, LOC107802596, LOC107797364, LOC107796137, LOC107800927, LOC107759943, LOC107780839, LOC107807499, LOC107812689, LOC107760575, LOC107800560, LOC107759459, LOC107800902, LOC107832288, LOC107815054, LOC107821035, LOC107771472, LOC107773681, LOC107827399,
LOC107776238, LOC107810698, LOC107785277, LOC107776035, LOC107819421, LOC107783267, LOC107798278, LOC107797647, LOC107816493, LOC107827495, LOC107804488, LOC107830384, LOC107796659, LOC107776634, LOC107803978, LOC107773892, LOC107763804, LOC107795786, LOC107777336, LOC107804238, LOC107771152, LOC107805146, LOC107815052, LOC107772174, LOC107774459,
LOC107795166, LOC107796553, LOC107760707, LOC107832517, LOC107832619, LOC107812556, LOC107800989, LOC107818193, LOC107813823, LOC107786243, LOC107796012, LOC107772111, LOC107780140, LOC107766969, LOC107804559, LOC107771858, LOC107807679, LOC107787670, LOC107790149, LOC107761767, LOC107793518, LOC107824474, LOC107779818, LOC107769146, LOC107791861,
LOC107811539, LOC107781271, LOC107778363, LOC107796039, LOC107771204, LOC107779620, LOC107808916, LOC107831167, LOC107782835, LOC107830907, LOC107767031, LOC107776951, LOC107792088, LOC107764492, LOC107788461, LOC107796666, LOC107796163, LOC107791242, LOC107789637, LOC107765273, LOC107792699, LOC107762961, LOC107771296, LOC107785797, LOC107761713,
LOC107764473, LOC107787867, LOC107763973, LOC107760147, LOC107771418, LOC107804168, LOC107776700, LOC107764429, LOC107789739, LOC107802415, LOC107798016, LOC107821412, LOC107767273, LOC107811270, LOC107808009, LOC107800894, LOC107783722, LOC107786773, LOC107798279, LOC107781497, LOC107801180, LOC107762567, LOC107770106, LOC107794671, LOC107830985,
LOC107821263, LOC107798482, LOC107825665, LOC107823517, LOC107763518, LOC107812995, LOC107774740, LOC107805995, LOC107794697, LOC107782609, LOC107765297, LOC107777021, LOC107827327, LOC107781772, LOC107788997, LOC107789286, LOC107768312, LOC107764535, LOC107794485, LOC107785215, LOC107775514, LOC107821857, LOC107825772, LOC107781619, LOC107783288,
LOC107772270, LOC107814180, LOC107811434, LOC107767657, LOC107824677, LOC107807626, LOC107792883, LOC107798295, LOC107805384, LOC107771904, LOC107782645, LOC107771181, LOC107800051, LOC107824610, LOC107796592, LOC107824811, LOC107825660, LOC107759847, LOC107811262, LOC107770316, LOC107790172, LOC107803397, LOC107781959, LOC107794549, LOC107785649,
LOC107796117, LOC107830973, LOC107813890, LOC107765052, LOC107808205, LOC107802409, LOC107775750, LOC107761102, LOC107785783, LOC107766215, LOC107760798, LOC107823387, LOC107809455, LOC107803415, LOC107829751, LOC107819729, LOC107778727, LOC107786343, LOC107798962, LOC107765432, LOC107766441, LOC107784171, LOC107802482, LOC107808349, LOC107827267,
LOC107823808, LOC107812344, TRNAL-UAA, LOC107767171, LOC107799861, LOC107818457, LOC107812419, LOC107816888, LOC107776034, LOC107781741, LOC107762707, LOC107831154, LOC107761822, LOC107776619, LOC107793418, LOC107792029, LOC107764305, LOC107831081, LOC107819730, LOC107821338, LOC107823889, TRNAK-UUU, LOC107790066, LOC107797609, LOC107812457,
LOC107762216, LOC107777076, LOC107784086, LOC107790405, LOC107764476, LOC107769918, LOC107798957, LOC107768291, LOC107781610, LOC107811343, LOC107824294, LOC107830739, LOC107795718, LOC107768049, LOC107822775, LOC107828325, LOC107810073, LOC107763439, LOC107761398, LOC107777748, LOC107799330, LOC107802123, LOC107806660, LOC107784142, LOC107810544,
LOC107791162, LOC107826617, LOC107832283, LOC107808886, LOC107791021, LOC107783575, LOC107820590, LOC107831271, LOC107786632, LOC107769668, LOC107777509, LOC107778882, LOC107763195, LOC107759233, LOC107760491, LOC107794584, LOC107800251, LOC107812774, LOC107785449, LOC107774088, LOC107793858, LOC107816951, LOC107759687, TRNAI-AAU, LOC107761807,
LOC107788284, LOC107763773, LOC107830963, LOC107800196, LOC107791792, LOC107823550, LOC107776949, rrn26, LOC107799386, LOC107807191, LOC107791472, LOC107789795, LOC107825948, LOC107803136, LOC107776989, LOC107793464, LOC107826836, LOC107803974, LOC107805972, LOC107832186, LOC107806394, LOC107784713, LOC107805887, LOC107770540, LOC107832249,
LOC107814168, LOC107776093, LOC107777533, LOC107828843, LOC107762355, LOC107807346, LOC107777378, LOC107787181, LOC107778850, LOC107832351, LOC107815045, LOC107831443, LOC107794651, LOC107768315, LOC107829201, LOC107831217, LOC107793347, LOC107813377, LOC107792449, LOC107824889, LOC107781212, LOC107789865, LOC107788994, LOC107775905, LOC107761147,
LOC107788632, LOC107805744, LOC107796045, LOC107806437, LOC107771295, LOC107817042, LOC107821235, LOC107775573, LOC107771745, LOC107830265, LOC107817131, LOC107813877, LOC107777004, LOC107777113, LOC107769787, LOC107792665, LOC107825497, LOC107810935, LOC107797324, LOC107799325, LOC107782008, LOC107793912, LOC107765178, LOC107825999, LOC107830878,
trnK(uuu), LOC107769298, LOC107800958, LOC107769206, LOC107796504, LOC107763938, LOC107802551, LOC107823610, LOC107823790, LOC107814041, LOC107785040, LOC107789548, LOC107799153, LOC107790431, LOC107821158, LOC107824319, LOC107814132, LOC107773888, TRNAT-UGU, LOC107770784, LOC107829382, TRNAM-CAU, LOC107818981, LOC107806995, LOC107816138,
LOC107812047, LOC107814097, LOC107817506, LOC107768518, LOC107764461, LOC107790922, LOC107770071, LOC107832828, LOC107769350, LOC107804297, LOC107792972, LOC107768217, LOC107762786, LOC107827737, LOC107772725, LOC107816269, LOC107821007, LOC107765674, LOC107768661, LOC107788435, LOC107765053, LOC107823260, LOC107773453, LOC107769800, LOC107807068,
LOC107808315, LOC107808365, LOC107765798, LOC107809719, LOC107782871, LOC107817610, LOC107783016, LOC107774260, LOC107765421, LOC107816832, LOC107801258, LOC107804512, LOC107801638, LOC107771793, LOC107795234, LOC107828630, LOC107818082, LOC107773786, LOC107800131, LOC107826217, LOC107806879, petB, LOC107821043, LOC107810944, LOC107780482,
LOC107774019, LOC107824496, LOC107827826, LOC107763135, LOC107804415, LOC107831476, LOC107830748, LOC107801264, LOC107813443, LOC107781937, LOC107767625, LOC107811959, LOC107811669, LOC107800666, LOC107790036, LOC107786508, LOC107770743, LOC107818577, LOC107809660, LOC107808819, LOC107825211, LOC107769654, LOC107813336, LOC107785002, LOC107770013,
LOC107774911, LOC107819270, LOC107809028, LOC107772235, LOC107823043, LOC107823473, LOC107788763, LOC107806020, LOC107797865, LOC107791968, LOC107791119, trnC, LOC107795897, LOC107764816, LOC107832113, LOC107767345, LOC107774451, LOC107784734, LOC107790509, LOC107809862, LOC107765543, LOC107772909, LOC107798734, LOC107787099, LOC107776082,
LOC107768340, LOC107815115, LOC107766069, LOC107779206, LOC107765655, LOC107830300, LOC107772930, LOC107767784, LOC107769539, LOC107787589, LOC107820573, LOC107814174, LOC107812814, LOC107811032, LOC107810831, LOC107796479, LOC107767697, LOC107804226, LOC107768682, LOC107788937, LOC107767687, LOC107774100, LOC107809495, LOC107764807, LOC107807600,
LOC107782274, LOC107795585, LOC107818212, LOC107831268, LOC107828568, LOC107765685, LOC107784259, LOC107825114, LOC107826917, LOC107826760, LOC107784964, LOC107786834, LOC107814209, LOC107801867, LOC107759355, LOC107772703, LOC107779694, LOC107769835, LOC107806761, TRNAL-CAA, LOC107796899, LOC107794414, LOC107805369, LOC107782333, LOC107822530,
LOC107812386, LOC107768973, LOC107769458, LOC107824865, LOC107817984, LOC107792454, LOC107831848, LOC107811010, LOC107784267, LOC107778181, LOC107765442, LOC107821674, LOC107774748, LOC107811596, LOC107805623, LOC107760799, LOC107778468, LOC107771549, LOC107795710, LOC107796260, LOC107777085, LOC107786466, LOC107825968, LOC107783361, LOC107771499,
LOC107805469, LOC107791770, LOC107816295, LOC107807049, LOC107785209, LOC107766772, LOC107803315, LOC107819334, LOC107810150, LOC107761566, LOC107814818, LOC107761198, LOC107771393, LOC107803243, LOC107778713, LOC107803105, LOC107821072, LOC107777578, LOC107763364, LOC107832536, LOC107784395, LOC107817451, LOC107778881, LOC107824028, LOC107800267,
LOC107803747, LOC107828107, LOC107801960, LOC107796477, LOC107778292, LOC107778803, LOC107788184, LOC107775794, LOC107802705, LOC107785125, LOC107819515, LOC107761462, LOC107817775, LOC107762406, LOC107791176, LOC107816589, LOC107791381, LOC107771487, LOC107825250, LOC107829494, LOC107801384, LOC107808250, LOC107776744, psbN, LOC107821929,
LOC107803903, LOC107776876, LOC107784441, LOC107814056, LOC107817972, LOC107811129, LOC107822776, LOC107771208, LOC107763915, LOC107764246, LOC107803319, LOC107788835, LOC107798089, LOC107763665, LOC107828072, LOC107767908, LOC107806156, LOC107808500, LOC107826671, LOC107767277, LOC107766918, LOC107785565, LOC107785550, LOC107817709, LOC107789125,
LOC107769888, LOC107810548, LOC107821507, LOC107800571, LOC107764830, LOC107820694, LOC107822302, LOC107795588, LOC107826578, LOC107832387, LOC107816773, LOC107827736, LOC107762807, LOC107825706, LOC107825861, LOC107789876, LOC107818253, LOC107778945, LOC107763811, LOC107831514, LOC107831837, LOC107787193, LOC107775242, TRNAW-CCA, LOC107815809,
LOC107813170, LOC107762251, LOC107831586, LOC107764225, LOC107815025, LOC107781928, LOC107828393, LOC107809249, LOC107773585, LOC107774965, LOC107816259, TRNAP-CGG, LOC107812798, LOC107797610, LOC107773887, LOC107819866, LOC107826301, LOC107766362, LOC107805475, LOC107798760, LOC107794107, LOC107784891, LOC107761685, LOC107768162, LOC107810130,
LOC107792069, LOC107799566, LOC107797892, LOC107812552, LOC107765180, LOC107777986, LOC107816639, LOC107762664, LOC107806639, LOC107786086, LOC107809511, LOC107759927, LOC107811766, LOC107778877, LOC107799559, LOC107795896, LOC107788973, orf125d, LOC107786373, LOC107777621, LOC107785525, LOC107806719, trnS, LOC107801464, LOC107765707,
LOC107795352, LOC107804300, LOC107827498, LOC107773173, LOC107796119, LOC107760366, LOC107797961, LOC107783263, LOC107802820, LOC107768458, LOC107795467, LOC107765102, LOC107789704, LOC107761951, LOC107827048, LOC107817805, LOC107790594, LOC107822992, LOC107780279, LOC107798060, LOC107814470, LOC107829729, LOC107828101, LOC107777126, LOC107767028,
LOC107820832, LOC107811911, LOC107773605, LOC107784315, LOC107786807, LOC107762226, LOC107788636, LOC107813184, LOC107804011, LOC107761385, LOC107815051, LOC107765861, LOC107822409, LOC107779666, LOC107805957, LOC107780261, LOC107803092, LOC107793635, LOC107776134, LOC107776612, LOC107761905, LOC107809410, LOC107782515, LOC107763777, LOC107816932,
LOC107809073, LOC107824184, LOC107823390, LOC107819571, LOC107822567, LOC107763528, LOC107779348, LOC107808614, LOC107763826, LOC107771488, LOC107769360, LOC107781404, LOC107792574, LOC107806605, LOC107761458, LOC107780395, LOC107825146, LOC107829004, LOC107817403, LOC107801343, LOC107805230, LOC107798771, LOC107830427, LOC107811332, LOC107759850,
LOC107806074, LOC107761304, LOC107825836, LOC107767572, LOC107803536, LOC107831608, LOC107825998, LOC107818422, LOC107820710, LOC107828927, LOC107786047, LOC107765504, LOC107780812, LOC107807907, LOC107793870, LOC107761750, LOC107810183, LOC107763576, LOC107771813, LOC107801682, LOC107768760, LOC107792170, TRNAC-GCA, LOC107824846, trnD(guc),
LOC107808316, LOC107761113, LOC107764622, LOC107809298, LOC107813117, LOC107819727, LOC107784233, LOC107778074, LOC107759285, LOC107763307, LOC107775684, LOC107769815, LOC107787517, LOC107785662, LOC107823255, LOC107762953, LOC107764067, LOC107794604, LOC107788209, LOC107793045, LOC107779416, LOC107790198, LOC107819133, LOC107760410, LOC107822039,
LOC107775457, LOC107797270, LOC107832470, LOC107816665, LOC107795546, LOC107799381, LOC107813649, LOC107821731, LOC107822089, TRNAR-ACG, LOC107770684, LOC107825490, LOC107764515, LOC107812275, LOC107828320, LOC107830070, LOC107774481, LOC107783828, LOC107810211, LOC107777812, LOC107801607, LOC107762039, LOC107771209, LOC107831641, LOC107788942,
LOC107777917, LOC107820676, LOC107786034, LOC107762789, LOC107767568, LOC107793127, LOC107797689, LOC107808388, LOC107827278, LOC107790257, LOC107797811, LOC107786387, LOC107799007, LOC107830041, TRNAC-ACA, LOC107812546, LOC107782597, LOC107800743, LOC107767457, LOC107783102, LOC107789142, LOC107763645, LOC107783801, LOC107795728, LOC107831471,
LOC107803287, LOC107810487, LOC107818034, TRNAK-CUU, LOC107797514, LOC107759292, LOC107763871, LOC107798532, LOC107832163, LOC107822867, LOC107809608, LOC107828231, LOC107785161, LOC107829629, LOC107772806, LOC107820034, LOC107817757, LOC107821213, LOC107812797, LOC107827546, LOC107790937, LOC107774367, LOC107815831, LOC107767406, LOC107772798,
LOC107804220, LOC107794334, LOC107803979, LOC107768354, LOC107795692, LOC107815675, LOC107817470, LOC107770032, LOC107829398, LOC107819001, LOC107800879, LOC107815758, LOC107778928, LOC107819109, LOC107827411, LOC107764854, LOC107774101, LOC107765938, LOC107821382, LOC107811886, LOC107801703, LOC107779618, LOC107770980, LOC107811593, LOC107778579,
LOC107772191, LOC107765591, LOC107796808, LOC107808979, LOC107774817, LOC107783074, LOC107806506, LOC107794920, LOC107781747, LOC107803125, LOC107782006, LOC107779279, LOC107807801, LOC107795873, LOC107820306, LOC107820209, LOC107768829, LOC107813021, LOC107796681, LOC107786490, LOC107762134, LOC107761960, LOC107768393, LOC107785663, LOC107774857,
LOC107793394, LOC107803024, LOC107791781, LOC107775030, LOC107779406, LOC107759215, LOC107822118, LOC107826388, LOC107781896, LOC107822505, LOC107817926, LOC107788779, LOC107773991, LOC107776156, LOC107766340, LOC107824652, LOC107821930, LOC107825413, LOC107784062, LOC107826300, LOC107769273, LOC107808698, LOC107773661, LOC107761344, LOC107822124,
LOC107820390, LOC107787960, LOC107770441, LOC107798875, LOC107782899, LOC107802040, LOC107825658, LOC107759308, LOC107799234, LOC107763097, LOC107802109, LOC107794710, LOC107804311, LOC107795713, LOC107771621, LOC107813201, LOC107830600, LOC107828815, LOC107809759, LOC107765023, orf110a, TRNAS-AGA, LOC107816538, LOC107813104, LOC107759854,
LOC107827571, LOC107785975, LOC107811681, LOC107781831, LOC107761777, LOC107781542, LOC107803233, LOC107831544, LOC107830272, LOC107793130, LOC107821283, LOC107809331, LOC107794626, LOC107805843, LOC107802456, LOC107768578, LOC107816817, LOC107805231, psbH, LOC107818563, LOC107820190, LOC107816307, LOC107765584, LOC107783427, LOC107816644,
LOC107820168, LOC107805662, LOC107774146, LOC107783158, LOC107760028, LOC107785349, LOC107814233, LOC107805158, LOC107830448, LOC107801490, LOC107810449, LOC107760120, LOC107761935, LOC107804628, LOC107823501, LOC107760610, LOC107826597, LOC107807898, LOC107807662, LOC107779858, LOC107768685, LOC107796675, LOC107791605, LOC107825824, LOC107829214,
LOC107762225, LOC107797622, LOC107810081, LOC107805722, LOC107823663, LOC107776187, LOC107773445, LOC107777170, LOC107786123, LOC107817107, LOC107832647, LOC107778762, LOC107805502, LOC107771892, TRNAA-CGC, LOC107831963, LOC107803679, LOC107783137, LOC107803147, LOC107760551, LOC107770177, LOC107817252, LOC107765753, LOC107779655, LOC107814835,
LOC107765069, LOC107782982, LOC107788316, LOC107786331, LOC107779749, LOC107772812, LOC107807309, LOC107774119, LOC107798862, LOC107823739, LOC107769029, LOC107765182, LOC107768724, LOC107806403, LOC107787896, LOC107813140, LOC107783347, LOC107818809, LOC107785424, LOC107785392, LOC107764414, LOC107811214, LOC107808864, LOC107809212, LOC107764723,
LOC107768248, LOC107792970, LOC107781782, LOC107765008, LOC107823484, LOC107806504, LOC107783709, LOC107819915, LOC107762280, LOC107819343, LOC107803763, LOC107826947, LOC107789879, LOC107766785, LOC107811070, LOC107818124, LOC107781445, LOC107766200, LOC107776291, LOC107790646, LOC107831685, LOC107799689, LOC107802098, LOC107763293, LOC107804107,
LOC107828885, LOC107777667, LOC107778012, LOC107796417, LOC107787410, LOC107806162, LOC107762024, LOC107816737, LOC107807375, LOC107768547, LOC107816294, LOC107766774, LOC107786013, LOC107825241, LOC107811633, LOC107782164, LOC107806396, LOC107799862, LOC107799008, LOC107768494, LOC107785929, LOC107819373, LOC107830731, LOC107827045, LOC107778972,
LOC107801623, LOC107776215, LOC107819272, LOC107787710, LOC107795188, LOC107786402, LOC107828503, LOC107770926, LOC107781326, LOC107790931, LOC107800145, LOC107820412, LOC107822097, LOC107783624, LOC107801278

Regulon: LOC107780905 targets
